Organism: Prunus persica
Source: PlantRegMap
Method: promoter motif matches that lie in conserved elements or pass the FunTFBS conservation filter

Targets with a functional binding site (FunTFBS) (71):
Prupe.1G017300, Prupe.1G122700, Prupe.1G205300, Prupe.1G262100, Prupe.1G280700, Prupe.1G402100, Prupe.1G412700, Prupe.1G530100, Prupe.1G535100, Prupe.1G582500, Prupe.2G002300, Prupe.2G039000, Prupe.2G065900, Prupe.2G109500, Prupe.2G140900, Prupe.2G143700, Prupe.2G188200, Prupe.2G254100, Prupe.2G258500, Prupe.3G030000, Prupe.3G134300, Prupe.3G153000, Prupe.3G183800, Prupe.3G201300, Prupe.3G202700,
Prupe.3G202800, Prupe.3G216100, Prupe.3G221200, Prupe.3G273700, Prupe.3G304200, Prupe.3G306700, Prupe.4G010100, Prupe.4G014600, Prupe.4G059000, Prupe.4G105300, Prupe.4G106400, Prupe.4G246400, Prupe.4G279800, Prupe.5G021900, Prupe.5G089300, Prupe.5G112300, Prupe.5G197300, Prupe.5G197400, Prupe.5G214500, Prupe.6G015600, Prupe.6G035400, Prupe.6G089100, Prupe.6G089700, Prupe.6G098100, Prupe.6G104300,
Prupe.6G104400, Prupe.6G197500, Prupe.6G235400, Prupe.6G271500, Prupe.6G280100, Prupe.6G296400, Prupe.6G315600, Prupe.6G324300, Prupe.7G020300, Prupe.7G091400, Prupe.7G209800, Prupe.7G228700, Prupe.7G250500, Prupe.7G267500, Prupe.8G050100, Prupe.8G117900, Prupe.8G141000, Prupe.8G172900, Prupe.8G182300, Prupe.8G202900, Prupe.8G265400

Targets with a motif in a conserved element (397):
Prupe.3G201000, Prupe.3G048900, Prupe.1G240100, Prupe.6G230900, Prupe.3G226900, Prupe.6G036400, Prupe.4G112700, Prupe.5G211100, Prupe.4G050400, Prupe.3G054400, Prupe.7G211200, Prupe.8G157500, Prupe.1G137600, Prupe.7G011300, Prupe.8G247200, Prupe.5G125100, Prupe.6G304600, Prupe.2G125600, Prupe.3G097700, Prupe.7G141900, Prupe.6G282800, Prupe.4G121500, Prupe.8G057300, Prupe.1G309100, Prupe.5G111800,
Prupe.3G212500, Prupe.6G362000, Prupe.1G340500, Prupe.6G332700, Prupe.1G530300, Prupe.5G231100, Prupe.4G199100, Prupe.1G311700, Prupe.2G307000, Prupe.4G002500, Prupe.5G207400, Prupe.1G013700, Prupe.2G324500, Prupe.7G262300, Prupe.2G074300, Prupe.3G223500, Prupe.3G004300, Prupe.2G310600, Prupe.5G167100, Prupe.6G061300, Prupe.3G059900, Prupe.5G191200, Prupe.3G052100, Prupe.4G187400, Prupe.3G286100,
Prupe.4G039000, Prupe.7G256900, Prupe.5G216500, Prupe.3G299500, Prupe.7G195600, Prupe.3G311500, Prupe.6G325400, Prupe.5G182700, Prupe.5G048500, Prupe.5G023100, Prupe.4G222100, Prupe.4G048900, Prupe.5G215500, Prupe.7G205300, Prupe.2G093800, Prupe.1G246100, Prupe.5G212800, Prupe.4G113300, Prupe.1G258300, Prupe.6G257900, Prupe.6G327600, Prupe.1G295200, Prupe.6G037900, Prupe.4G285600, Prupe.7G023800,
Prupe.1G244400, Prupe.8G227900, Prupe.3G107300, Prupe.4G137900, Prupe.3G069400, Prupe.7G174500, Prupe.7G082100, Prupe.3G243200, Prupe.1G525100, Prupe.6G092600, Prupe.2G044200, Prupe.5G100000, Prupe.1G585100, Prupe.3G221700, Prupe.3G031300, Prupe.5G201900, Prupe.6G010200, Prupe.5G219200, Prupe.1G460300, Prupe.4G177000, Prupe.2G313800, Prupe.2G190700, Prupe.7G140600, Prupe.1G485700, Prupe.4G016600,
Prupe.2G230900, Prupe.1G267500, Prupe.6G321400, Prupe.7G061300, Prupe.1G306300, Prupe.2G317600, Prupe.3G126200, Prupe.5G230600, Prupe.8G086100, Prupe.5G166700, Prupe.1G192200, Prupe.6G299100, Prupe.3G133500, Prupe.5G038200, Prupe.3G214700, Prupe.1G152000, Prupe.2G116500, Prupe.1G500200, Prupe.1G025500, Prupe.5G132900, Prupe.1G578300, Prupe.2G154800, Prupe.7G222200, Prupe.4G234900, Prupe.4G004800,
Prupe.6G329000, Prupe.7G135300, Prupe.1G060700, Prupe.4G040300, Prupe.2G108300, Prupe.2G159000, Prupe.8G112900, Prupe.3G179400, Prupe.1G391500, Prupe.1G011500, Prupe.6G067300, Prupe.3G204900, Prupe.8G110600, Prupe.4G154300, Prupe.7G138200, Prupe.6G343200, Prupe.3G103600, Prupe.1G529600, Prupe.5G240900, Prupe.6G231500, Prupe.4G280400, Prupe.3G252400, Prupe.4G173200, Prupe.7G234600, Prupe.6G326600,
Prupe.3G193400, Prupe.5G037400, Prupe.8G119600, Prupe.3G301200, Prupe.1G338800, Prupe.3G258000, Prupe.1G252700, Prupe.5G022800, Prupe.2G196100, Prupe.5G031800, Prupe.2G288000, Prupe.2G257600, Prupe.3G149200, Prupe.6G074100, Prupe.8G061200, Prupe.7G245000, Prupe.1G311900, Prupe.5G204000, Prupe.2G306800, Prupe.6G237300, Prupe.7G144400, Prupe.3G226700, Prupe.1G221900, Prupe.6G245700, Prupe.7G113000,
Prupe.6G202500, Prupe.1G028400, Prupe.3G218100, Prupe.1G537300, Prupe.1G445000, Prupe.3G233600, Prupe.1G383700, Prupe.2G070600, Prupe.3G099300, Prupe.7G109500, Prupe.6G086800, Prupe.3G152000, Prupe.1G302100, Prupe.6G060200, Prupe.6G037000, Prupe.7G094300, Prupe.1G431500, Prupe.1G582100, Prupe.6G122900, Prupe.6G268600, Prupe.7G088500, Prupe.4G066600, Prupe.3G230100, Prupe.6G228000, Prupe.6G029700,
Prupe.4G011000, Prupe.6G340800, Prupe.6G029200, Prupe.3G272900, Prupe.2G000100, Prupe.6G082100, Prupe.2G184200, Prupe.6G061700, Prupe.6G229200, Prupe.6G176500, Prupe.2G136800, Prupe.5G195400, Prupe.8G206700, Prupe.4G102200, Prupe.1G344700, Prupe.1G265800, Prupe.1G412100, Prupe.6G179700, Prupe.1G308500, Prupe.4G007200, Prupe.6G363500, Prupe.7G156100, Prupe.5G111000, Prupe.5G022900, Prupe.1G514400,
Prupe.6G182400, Prupe.1G343100, Prupe.2G237700, Prupe.1G463300, Prupe.1G358500, Prupe.6G268300, Prupe.1G210800, Prupe.8G063800, Prupe.3G063900, Prupe.8G212300, Prupe.5G028400, Prupe.1G155400, Prupe.7G166100, Prupe.8G013100, Prupe.7G062000, Prupe.3G225600, Prupe.6G240500, Prupe.8G198700, Prupe.1G373700, Prupe.3G046300, Prupe.3G267800, Prupe.2G269800, Prupe.3G004400, Prupe.3G078300, Prupe.1G301200,
Prupe.6G340100, Prupe.4G067000, Prupe.2G143800, Prupe.1G018000, Prupe.6G058500, Prupe.5G117500, Prupe.7G268300, Prupe.7G094000, Prupe.2G211800, Prupe.5G224100, Prupe.5G147400, Prupe.6G079400, Prupe.3G270200, Prupe.4G151600, Prupe.3G146700, Prupe.6G231000, Prupe.1G572300, Prupe.6G243200, Prupe.3G087100, Prupe.6G053700, Prupe.7G065800, Prupe.4G211800, Prupe.7G247500, Prupe.8G234900, Prupe.7G254400,
Prupe.5G023400, Prupe.1G196600, Prupe.1G501500, Prupe.4G210500, Prupe.1G418900, Prupe.7G059700, Prupe.1G444500, Prupe.1G193000, Prupe.6G246700, Prupe.2G260300, Prupe.3G249400, Prupe.3G246700, Prupe.3G061100, Prupe.6G290800, Prupe.5G114500, Prupe.7G026200, Prupe.3G075500, Prupe.4G164400, Prupe.1G236500, Prupe.6G074400, Prupe.6G343300, Prupe.7G029000, Prupe.4G177400, Prupe.4G282400, Prupe.4G111900,
Prupe.8G218100, Prupe.1G265300, Prupe.8G129300, Prupe.1G383400, Prupe.7G239600, Prupe.5G225100, Prupe.6G042200, Prupe.1G204900, Prupe.1G567700, Prupe.6G242100, Prupe.5G050400, Prupe.2G184000, Prupe.1G062300, Prupe.5G023000, Prupe.3G307400, Prupe.7G024500, Prupe.2G283300, Prupe.1G257000, Prupe.4G018700, Prupe.3G183200, Prupe.4G247800, Prupe.3G037900, Prupe.5G154400, Prupe.3G060900, Prupe.6G161200,
Prupe.5G190900, Prupe.6G361200, Prupe.3G257000, Prupe.3G018000, Prupe.2G302000, Prupe.6G193900, Prupe.3G071200, Prupe.5G002200, Prupe.3G243600, Prupe.6G185800, Prupe.1G240000, Prupe.5G200200, Prupe.6G074200, Prupe.1G242800, Prupe.8G119100, Prupe.6G239400, Prupe.6G182000, Prupe.4G033900, Prupe.1G369600, Prupe.7G112700, Prupe.6G366000, Prupe.5G167300, Prupe.3G172400, Prupe.4G168100, Prupe.6G310000,
Prupe.3G261800, Prupe.6G309600, Prupe.2G146600, Prupe.4G081600, Prupe.6G000500, Prupe.4G147900, Prupe.4G101500, Prupe.8G204300, Prupe.4G197200, Prupe.4G076700, Prupe.1G060900, Prupe.3G269400, Prupe.3G036600, Prupe.6G268500, Prupe.8G142700, Prupe.5G147300, Prupe.2G256700, Prupe.4G022200, Prupe.2G135000, Prupe.2G235000, Prupe.1G576500, Prupe.6G049300, Prupe.5G123400, Prupe.1G049200, Prupe.4G019500,
Prupe.5G090800, Prupe.6G354300, Prupe.4G040800, Prupe.4G199400, Prupe.8G164300, Prupe.2G137300, Prupe.6G071400, Prupe.2G197700, Prupe.4G173300, Prupe.2G113900, Prupe.1G425600, Prupe.6G271600, Prupe.4G008600, Prupe.7G135200, Prupe.4G178800, Prupe.2G287900, Prupe.1G276300, Prupe.3G248500, Prupe.4G053400, Prupe.6G084600, Prupe.2G300100, Prupe.7G249200

Regulon: Prupe.1G039200 targets
